Folate biosynthesis - Mergibacter septicus
KEGG pathway msep00790
Organism: Mergibacter septicus (Prokaryotes > Bacteria > other Gammaproteobacteria > Mergibacter)
Genes are placed on KEGG's reference pathway by orthology. The organism may not use every step.
Only part of this genome's gene assignments is listed here.
Class: Metabolism > Metabolism of cofactors and vitamins

Tetrahydrofolate biosynthesis, GTP => THF (module M00126, complete in this genome):
1) GTP => Formamidopyrimidine nucleoside triphosphate. GTP + H2O <=> Formamidopyrimidine nucleoside triphosphate (R00428, EC 3.5.4.16). Catalysed by GTP cyclohydrolase IA: CEP49_01720.
2) Formamidopyrimidine nucleoside triphosphate => 2,5-Diaminopyrimidine nucleoside triphosphate. Formamidopyrimidine nucleoside triphosphate + H2O <=> 2,5-Diaminopyrimidine nucleoside triphosphate + Formate (R05046, EC 3.5.4.16). Catalysed by GTP cyclohydrolase IA: CEP49_01720.
3) 2,5-Diaminopyrimidine nucleoside triphosphate <=> 2,5-Diamino-6-(5'-triphosphoryl-3',4'-trihydroxy-2'-oxopentyl)-amino-4-oxopyrimidine (R05048, EC 3.5.4.16). Catalysed by GTP cyclohydrolase IA: CEP49_01720.
4) 2,5-Diamino-6-(5'-triphosphoryl-3',4'-trihydroxy-2'-oxopentyl)-amino-4-oxopyrimidine => 7,8-Dihydroneopterin 3'-triphosphate. 7,8-Dihydroneopterin 3'-triphosphate + H2O <=> 2,5-Diamino-6-(5'-triphosphoryl-3',4'-trihydroxy-2'-oxopentyl)-amino-4-oxopyrimidine (R04639, EC 3.5.4.16). Catalysed by GTP cyclohydrolase IA: CEP49_01720.
5) 7,8-Dihydroneopterin 3'-triphosphate => Dihydroneopterin phosphate. 7,8-Dihydroneopterin 3'-triphosphate + H2O <=> Dihydroneopterin phosphate + Diphosphate (R04638, EC 3.6.1.67). Catalysed by dihydroneopterin triphosphate diphosphatase: CEP49_00585.
6) Dihydroneopterin phosphate => 7,8-Dihydroneopterin. Reaction R04621.
7) 7,8-Dihydroneopterin => 6-(Hydroxymethyl)-7,8-dihydropterin. 7,8-Dihydroneopterin <=> Glycolaldehyde + 6-(Hydroxymethyl)-7,8-dihydropterin (R03504, EC 4.1.2.25). Catalysed by 7,8-dihydroneopterin aldolase/epimerase/oxygenase: folB (CEP49_04290).
8) 6-(Hydroxymethyl)-7,8-dihydropterin => 6-Hydroxymethyl-7,8-dihydropterin diphosphate. ATP + 6-(Hydroxymethyl)-7,8-dihydropterin <=> AMP + 6-Hydroxymethyl-7,8-dihydropterin diphosphate (R03503, EC 2.7.6.3). Catalysed by 2-amino-4-hydroxy-6-hydroxymethyldihydropteridine diphosphokinase: folK (CEP49_00540).
9) From the product of step 7: 6-(Hydroxymethyl)-7,8-dihydropterin => Dihydropteroate. 6-(Hydroxymethyl)-7,8-dihydropterin + 4-Aminobenzoate <=> Dihydropteroate + H2O (R03066, EC 2.5.1.15). Catalysed by dihydropteroate synthase: folP (CEP49_04855).
10) From the product of step 8: 6-Hydroxymethyl-7,8-dihydropterin diphosphate => Dihydropteroate. 6-Hydroxymethyl-7,8-dihydropterin diphosphate + 4-Aminobenzoate <=> Diphosphate + Dihydropteroate (R03067, EC 2.5.1.15). Catalysed by dihydropteroate synthase: folP.
11) Dihydropteroate => Dihydrofolate. ATP + Dihydropteroate + L-Glutamate <=> ADP + Orthophosphate + Dihydrofolate (R02237, EC 6.3.2.12, 6.3.2.17). Catalysed by dihydrofolate synthase / folylpolyglutamate synthase: CEP49_00445.
12) Dihydrofolate <=> Tetrahydrofolate. Tetrahydrofolate + NAD+ <=> Dihydrofolate + NADH + H+ (R00936, EC 1.5.1.3). Catalysed by dihydrofolate reductase: CEP49_04370; dihydromonapterin reductase / dihydrofolate reductase: CEP49_02080. Alternatively: Tetrahydrofolate + NADP+ <=> Dihydrofolate + NADPH + H+ (R00939, EC 1.5.1.3). Catalysed by dihydrofolate reductase: CEP49_04370; dihydromonapterin reductase / dihydrofolate reductase: CEP49_02080.

PreQ1 biosynthesis, GTP => 7-Aminomethyl-7-deazaguanine (module M00988, complete in this genome):
1) GTP => Formamidopyrimidine nucleoside triphosphate. Reaction R00428 (CEP49_01720), as in step 1 of module M00126.
2) Formamidopyrimidine nucleoside triphosphate => 2,5-Diaminopyrimidine nucleoside triphosphate. Reaction R05046 (CEP49_01720), as in step 2 of module M00126.
3) 2,5-Diaminopyrimidine nucleoside triphosphate => 2,5-Diamino-6-(5'-triphosphoryl-3',4'-trihydroxy-2'-oxopentyl)-amino-4-oxopyrimidine. Reaction R05048 (CEP49_01720), as in step 3 of module M00126.
4) 2,5-Diamino-6-(5'-triphosphoryl-3',4'-trihydroxy-2'-oxopentyl)-amino-4-oxopyrimidine => 7,8-Dihydroneopterin 3'-triphosphate. Reaction R04639 (CEP49_01720), as in step 4 of module M00126.
5) 7,8-Dihydroneopterin 3'-triphosphate => 6-Carboxy-5,6,7,8-tetrahydropterin. 7,8-Dihydroneopterin 3'-triphosphate + H2O <=> 6-Carboxy-5,6,7,8-tetrahydropterin + Acetaldehyde + Triphosphate (R09959, EC 4.1.2.50). Catalysed by 6-pyruvoyltetrahydropterin/6-carboxytetrahydropterin synthase: queD (CEP49_00910).
6) 6-Carboxy-5,6,7,8-tetrahydropterin => 7-Carboxy-7-carbaguanine. 6-Carboxy-5,6,7,8-tetrahydropterin <=> 7-Carboxy-7-carbaguanine + Ammonia (R10002, EC 4.3.99.3). Catalysed by 7-carboxy-7-deazaguanine synthase: CEP49_00905.
7) 7-Carboxy-7-carbaguanine => 7-Cyano-7-carbaguanine. 2 ATP + Ammonia + 7-Carboxy-7-carbaguanine <=> 2 AMP + 2 Diphosphate + 7-Cyano-7-carbaguanine (R09978, EC 6.3.4.20). Catalysed by 7-cyano-7-deazaguanine synthase: queC (CEP49_00915).
8) 7-Cyano-7-carbaguanine => 7-Aminomethyl-7-carbaguanine. 7-Aminomethyl-7-carbaguanine + 2 NADP+ <=> 7-Cyano-7-carbaguanine + 2 NADPH + 2 H+ (R07605, EC 1.7.1.13). Catalysed by 7-cyano-7-deazaguanine reductase: CEP49_01715.

Molybdenum cofactor biosynthesis, GTP => molybdenum cofactor (module M00880, complete in this genome):
1) GTP => (8S)-3',8-Cyclo-7,8-dihydroguanosine 5'-triphosphate. GTP + S-Adenosyl-L-methionine + Reduced acceptor <=> (8S)-3',8-Cyclo-7,8-dihydroguanosine 5'-triphosphate + 5'-Deoxyadenosine + L-Methionine + Acceptor (R09394, EC 4.1.99.22). Catalysed by GTP 3',8-cyclase: CEP49_01690.
2) (8S)-3',8-Cyclo-7,8-dihydroguanosine 5'-triphosphate => Precursor Z. (8S)-3',8-Cyclo-7,8-dihydroguanosine 5'-triphosphate + H2O <=> Precursor Z + Diphosphate (R11372, EC 4.6.1.17). Catalysed by cyclic pyranopterin monophosphate synthase: moaC (CEP49_01695).
3) Precursor Z => Molybdopterin. Precursor Z + 2 Thiocarboxy-[sulfur-carrier protein] <=> Molybdopterin + 2 Sulfur-carrier protein (R09395, EC 2.8.1.12). Catalysed by molybdopterin synthase catalytic subunit: moaE (CEP49_01705).
4) Molybdopterin => Adenylated molybdopterin. ATP + Molybdopterin <=> Diphosphate + Adenylated molybdopterin (R09726, EC 2.7.7.75). Catalysed by molybdopterin adenylyltransferase: CEP49_00680.
5) Adenylated molybdopterin => Molybdoenzyme molybdenum cofactor. Adenylated molybdopterin + Molybdate <=> Molybdoenzyme molybdenum cofactor + AMP + H2O (R09735, EC 2.10.1.1). Catalysed by molybdopterin molybdotransferase: CEP49_01725.

Further reactions:
  7,8-Dihydroneopterin 3'-triphosphate => 6-Pyruvoyltetrahydropterin. 7,8-Dihydroneopterin 3'-triphosphate <=> 6-Pyruvoyltetrahydropterin + Triphosphate (R04286, EC 4.2.3.12). Catalysed by 6-pyruvoyltetrahydropterin/6-carboxytetrahydropterin synthase: queD.
  7,8-Dihydroneopterin 3'-triphosphate <=> 7,8-Dihydromonapterin 3'-triphosphate (R11082, EC 5.1.99.7). Catalysed by D-erythro-7,8-dihydroneopterin triphosphate epimerase: CEP49_00220.
  7,8-Dihydroneopterin => 7,8-Dihydroxanthopterin. 7,8-Dihydroneopterin + Oxygen <=> 7,8-Dihydroxanthopterin + Formate + Glycolaldehyde (R11037, EC 1.13.11.81). Catalysed by 7,8-dihydroneopterin aldolase/epimerase/oxygenase: folB.
  7,8-Dihydroneopterin <=> 7,8-Dihydromonapterin (R11073, EC 5.1.99.8). Catalysed by 7,8-dihydroneopterin aldolase/epimerase/oxygenase: folB.
  7,8-Dihydromonapterin => 5,6,7,8-Tetrahydromonapterin. 5,6,7,8-Tetrahydromonapterin + NADP+ <=> 7,8-Dihydromonapterin + NADPH + H+ (R11019, EC 1.5.1.50). Catalysed by dihydromonapterin reductase / dihydrofolate reductase: CEP49_02080.
  Dihydrofolate <=> Folate. Dihydrofolate + NAD+ <=> Folate + NADH + H+ (R02235, EC 1.5.1.3). Catalysed by dihydrofolate reductase: CEP49_04370.
  Folate => Tetrahydrofolate. Tetrahydrofolate + 2 NAD+ <=> Folate + 2 NADH + 2 H+ (R00937, EC 1.5.1.3). Catalysed by dihydrofolate reductase: CEP49_04370.
  Tetrahydrofolate <=> THF-L-glutamate. ATP + Tetrahydrofolate + L-Glutamate <=> ADP + Orthophosphate + THF-L-glutamate (R00942, EC 6.3.2.17). Catalysed by dihydrofolate synthase / folylpolyglutamate synthase: CEP49_00445.
  Folate => Tetrahydrofolate. Tetrahydrofolate + 2 NADP+ <=> Folate + 2 NADPH + 2 H+ (R00940, EC 1.5.1.3). Catalysed by dihydrofolate reductase: CEP49_04370.
  Dihydrofolate <=> Folate. Dihydrofolate + NADP+ <=> Folate + NADPH + H+ (R02236, EC 1.5.1.3). Catalysed by dihydrofolate reductase: CEP49_04370.
  7,8-Dihydrobiopterin => Tetrahydrobiopterin. Tetrahydrobiopterin + NADP+ <=> 7,8-Dihydrobiopterin + NADPH + H+ (R11765, EC 1.5.1.3). Catalysed by dihydrofolate reductase: CEP49_04370.
  Molybdoenzyme molybdenum cofactor => Guanylyl molybdenum cofactor. Molybdoenzyme molybdenum cofactor + GTP <=> Guanylyl molybdenum cofactor + Diphosphate (R11581, EC 2.7.7.77). Catalysed by molybdenum cofactor guanylyltransferase: CEP49_06890.
  Chorismate => 4-Amino-4-deoxychorismate. Chorismate + L-Glutamine <=> 4-Amino-4-deoxychorismate + L-Glutamate (R01716, EC 2.6.1.85). Catalysed by para-aminobenzoate synthetase component II: CEP49_08060; para-aminobenzoate synthetase component I: CEP49_08050.
  4-Amino-4-deoxychorismate => 4-Aminobenzoate. 4-Amino-4-deoxychorismate <=> 4-Aminobenzoate + Pyruvate (R05553, EC 4.1.3.38). Catalysed by 4-amino-4-deoxychorismate lyase: CEP49_08055.
  THF-polyglutamate <=> THF-polyglutamate. ATP + THF-polyglutamate(n) + L-Glutamate <=> ADP + Orthophosphate + THF-polyglutamate(n+1) (R04241, EC 6.3.2.17). Catalysed by dihydrofolate synthase / folylpolyglutamate synthase: CEP49_00445.

Modules complete in this genome:
  Tetrahydrofolate biosynthesis, GTP => THF (M00126)
  Molybdenum cofactor biosynthesis, GTP => molybdenum cofactor (M00880)
  PreQ1 biosynthesis, GTP => 7-Aminomethyl-7-deazaguanine (M00988)
